Organism: Oryzihumus leptocrescens. Proteins placed by automatic annotation (unreviewed entries).

Member: diacylglycerol O-acyltransferase (EC 2.3.1.20). Genes: FB474_0806 (A0A542ZGI6), FB474_1304 (A0A542ZI10), FB474_2701 (A0A542ZLP8)
  an acyl-CoA + a 1,2-diacyl-sn-glycerol = a triacyl-sn-glycerol + CoA [RHEA:10868]

Pathway: triacylglycerol biosynthesis (glycerolipid metabolism) in Oryzihumus leptocrescens.
